MapMan bin: Chromatin organisation > post-translational histone modification > histone deacetylation > HD1 histone deacetylase family > class-I histone deacetylase activities
Species: Miscanthus sinensis
Database: MapMan bin assignment (PLAZA 5.0)
Identifier: 12.3.2.1.1
Parent bin: Chromatin organisation > post-translational histone modification > histone deacetylation > HD1 histone deacetylase family
Child terms with annotated genes: Chromatin organisation > post-translational histone modification > histone deacetylation > HD1 histone deacetylase family > class-I histone deacetylase activities > HDA9-PWR deacetylation complex (4); Chromatin organisation > post-translational histone modification > histone deacetylation > HD1 histone deacetylase family > class-I histone deacetylase activities > SNL-HDA19 histone deacetylase complex (15); Chromatin organisation > post-translational histone modification > histone deacetylation > HD1 histone deacetylase family > class-I histone deacetylase activities > histone deacetylase (HDA8) (14)

Chromatin organisation > post-translational histone modification > histone deacetylation > HD1 histone deacetylase family > class-I histone deacetylase activities > HDA9-PWR deacetylation complex (4):
Misin11G018800, Misin17G030000, Misin12G068600, Misin16G039000

Chromatin organisation > post-translational histone modification > histone deacetylation > HD1 histone deacetylase family > class-I histone deacetylase activities > SNL-HDA19 histone deacetylase complex (15):
Misin02G515800, Misin06G050700, Misin07G088200, Misin07G331700, Misin08G084500, Misin13G084100, Misin13G089000, Misin16G148800, Misin17G000100, Misin17G149000, Misin18G168900, MisinT068400, MisinT169300, MisinT196500, MisinT474700

Chromatin organisation > post-translational histone modification > histone deacetylation > HD1 histone deacetylase family > class-I histone deacetylase activities > histone deacetylase (HDA8) (14):
- Misin05G179900
- Misin07G088200
- Misin07G331700
- Misin08G084500
- Misin09G071500
- Misin10G061700
- Misin11G034800
- Misin12G068600
- Misin13G084100
- Misin15G173000
- Misin16G156200
- Misin17G156800
- Misin18G168900
- Misin19G166400
